# Protein biosynthesis > ribosome biogenesis > large ribosomal subunit (LSU) > LSU proteome > component RPP0

Organism: Solanum lycopersicum
Source: MapMan bin assignment (PLAZA 5.0)

Genes assigned to this bin (3):
- LOC101258269 (large ribosomal subunit protein uL10-like)
- LOC101261521 (large ribosomal subunit protein uL10)
- LOC101268804 (large ribosomal subunit protein uL10-like)

Identifier: 17.1.2.1.45
Parent bin: Protein biosynthesis > ribosome biogenesis > large ribosomal subunit (LSU) > LSU proteome
